Target: CLEC17A
Organism: Homo sapiens
Evidence: text mining, prediction, high-throughput screens or automatic expansion of pathway diagrams; not curated as such by hand
Identifier: Q6ZS10
Protein name: C-type lectin domain family 17, member A

Text-mined or predicted regulation:
1. Transcription factors without a cited paper, each regulates transcription of CLEC17A: BATF, EBF1, POU2F2, SPI1 [ENCODE-distal, ENCODE-proximal]; CEBPA, HNF4A [PAZAR, DoRothEA confidence D]; CEBPB, CHD2, EP300, GABPA, IRF4, JUND, MAX, NRF1, PAX5, POLR3A, RAD21, SMARCC1, SMARCC2, SMC3, STAT1, TAF1, TBP, TCF12, TFAP2A, TFAP2C, USF1, USF2, WRNIP1, ZEB1 [ENCODE-distal]